Organism: Vagococcus elongatus. Proteins placed by automatic annotation (unreviewed entries).

Sub-pathway: GMP from guanine
Step 1 of 1: hypoxanthine phosphoribosyltransferase (EC 2.4.2.8). Genes: CBF29_13380 (A0A430AHQ0)
  IMP + diphosphate = hypoxanthine + 5-phospho-alpha-D-ribose 1-diphosphate [RHEA:17973]
  GMP + diphosphate = guanine + 5-phospho-alpha-D-ribose 1-diphosphate [RHEA:25424]

Pathway: GMP biosynthesis via salvage pathway (purine metabolism) in Vagococcus elongatus.
